AGORA2 Mogibacterium timidum ATCC 33093: Terpenoid backbone biosynthesis
Organism: Mogibacterium timidum ATCC 33093
10 reactions and 6 genes.
Reactions are grouped by the subsystem they have in other AGORA2 strains.

reaction | equation | compartment | EC | gene rule | PMID
1-deoxy-D-xylulose 5-phosphate synthase | Glyceraldehyde 3-phosphate + H+ + Pyruvate => CO2 + 1-deoxy-D-xylulose 5-phosphate | cytoplasm | 4.1.3.37 | g.212219.CDS.1212 | -
1-deoxy-D-xylulose reductoisomerase, reversible | 1-deoxy-D-xylulose 5-phosphate + H+ + NADPH <=> 2-C-methyl-D-erythritol 4-phosphate + NADP+ | cytoplasm | 1.1.1.267 | g.212219.CDS.1309 | -
2-C-methyl-D-erythritol 4-phosphate cytidylyltransferase | 2-C-methyl-D-erythritol 4-phosphate + CTP + H+ => 4-(cytidine 5-diphospho)-2-C-methyl-D-erythritol + Diphosphate | cytoplasm | 2.7.7.60 | - | -
4-(cytidine 5-diphospho)-2-C-methyl-D-erythritol kinase | 4-(cytidine 5-diphospho)-2-C-methyl-D-erythritol + ATP => 2-phospho-4-(cytidine 5-diphospho)-2-C-methyl-D-erythritol + ADP + H+ | cytoplasm | 2.7.1.148 | g.212219.CDS.960 | -
2-C-methyl-D-erythritol 2,4-cyclodiphosphate synthase | 2-phospho-4-(cytidine 5-diphospho)-2-C-methyl-D-erythritol => 2-C-methyl-D-erythritol 2,4-cyclodiphosphate + CMP | cytoplasm | 4.6.1.12 | g.212219.CDS.321 | -
2C-methyl-D-erythritol 2,4 cyclodiphosphate dehydratase | 2-C-methyl-D-erythritol 2,4-cyclodiphosphate + NADH => 1-hydroxy-2-methyl-2-(E)-butenyl 4-diphosphate + H2O + NAD+ | cytoplasm | 1.17.7.1 | g.212219.CDS.1174 | -
1-hydroxy-2-methyl-2-(E)-butenyl 4-diphosphate reductase (dmpp) | 1-hydroxy-2-methyl-2-(E)-butenyl 4-diphosphate + H+ + NADH => Dimethylallyl diphosphate + H2O + NAD+ | cytoplasm | 1.17.1.2 | - | -
geranylgeranyltranstransferase | 2-trans,6-trans,10-trans-geranylgeranyl diphosphate(3-) + Isopentenyl diphosphate => all-trans-Pentaprenyl diphosphate + Diphosphate | cytoplasm | 2.5.1.81 | g.212219.CDS.113 | -
trans-pentaprenyltranstransferase | Isopentenyl diphosphate + all-trans-Pentaprenyl diphosphate => all-trans-Hexaprenyl diphosphate + Diphosphate | cytoplasm | 2.5.1.90 | g.212219.CDS.113 | -
trans-hexaprenyltranstransferase | all-trans-Hexaprenyl diphosphate + Isopentenyl diphosphate => all-trans-Heptaprenyl diphosphate + Diphosphate | cytoplasm | 2.5.1.30 | g.212219.CDS.113 and unknown gene | -